One subsystem of EMBL GEMs Thermus brockianus GE 1, a genome-scale metabolic model of Thermus brockianus GE 1: 8 reactions and 1 gene.
The model file names no subsystems; reactions are grouped by the subsystem or pathway that their identifiers have in BiGG, VMH, KEGG or MetaCyc, so a group may be only a fragment of its pathway.

reaction | equation | compartment | EC | gene rule | PMID
Ketogluconate transport via diffusion  extracellular to periplasm | 2-Dehydro-D-gluconate [extracellular space] ⇌ 2-Dehydro-D-gluconate [periplasm] | several | - | - | -
3,4DHBZt2 | 3,4-Dihydroxybenzoate [extracellular space] ⇌ 3,4-Dihydroxybenzoate [periplasm] | several | - | - | -
4-hydroxybenzaldehyde transport via diffusion (extracellular to periplasm) | 4-Hydroxybenzaldehyde [extracellular space] ⇌ 4-Hydroxybenzaldehyde [periplasm] | several | - | - | -
Catechol transport via diffusion  extracellular to periplasm | Catechol [extracellular space] ⇌ Catechol [periplasm] | several | - | - | -
Fe-enterobactin transport via ton system (extracellular) | Fe-enterobactin [extracellular space] + H+ [periplasm] → H+ [cytosol] + Fe-enterobactin [periplasm] | several | - | - | -
4-hydroxyphenylacetate transport via diffusion (extracellular to periplasm) | 4-Hydroxyphenylacetate [extracellular space] ⇌ 4-Hydroxyphenylacetate [periplasm] | several | - | WP_071678080.1 | -
Vanillin transport via diffusion  extracellular to periplasm | Vanillin [extracellular space] ⇌ Vanillin [periplasm] | several | - | - | -
Vanillate transport via diffusion  extracellular to periplasm | Vanillate [extracellular space] ⇌ Vanillate [periplasm] | several | - | - | -

Subsystem: Transport, Outer Membrane